# Other glycan degradation - Grimontia kaedaensis
KEGG pathway gkd00511
Organism: Grimontia kaedaensis (Prokaryotes > Bacteria > other Gammaproteobacteria > Grimontia)
The steps and any description are KEGG's general ones. This genome's genes are matched to them by orthology.
Class: Metabolism > Glycan biosynthesis and metabolism

Genes
- K6Q96_17220: beta-galactosidase [K01190; EC 3.2.1.23]
- K6Q96_04885: carbohydate-binding domain-containing protein [K12373; EC 3.2.1.52]
- K6Q96_14470: beta-N-acetylhexosaminidase [K12373; EC 3.2.1.52]
- K6Q96_14490: carbohydate-binding domain-containing protein [K12373; EC 3.2.1.52]
- K6Q96_03725: glycoside hydrolase family 2 protein [K01192; EC 3.2.1.25]
- K6Q96_14870: glycosyl hydrolase [K01201; EC 3.2.1.45]
